Cellular respiration > oxidative phosphorylation > NADH dehydrogenase complex > non-core modules > beta subcomplex > component NDUFB10
Aegilops tauschii, MapMan bin assignment (PLAZA 5.0)

Identifier: 2.4.1.4.2.8
Parent bin: Cellular respiration > oxidative phosphorylation > NADH dehydrogenase complex > non-core modules > beta subcomplex

Genes assigned to this bin (1):
- AET1Gv20505200
